Organism: Flavobacterium haoranii. Proteins placed by automatic annotation (unreviewed entries).

Member: tRNA-guanosine(34) preQ1 transglycosylase (EC 2.4.2.29). Genes: tgt (SAMN05444337_0022, A0A1M6B7P7)
  7-aminomethyl-7-carbaguanine + guanosine(34) in tRNA = 7-aminomethyl-7-carbaguanosine(34) in tRNA + guanine [RHEA:24104]
Member: S-adenosylmethionine:tRNA ribosyltransferase-isomerase (EC 2.4.99.17). Genes: queA (SAMN05444337_0611, A0A1M6DDI0)
  7-aminomethyl-7-carbaguanosine(34) in tRNA + S-adenosyl-L-methionine = epoxyqueuosine(34) in tRNA + adenine + L-methionine + 2 H(+) [RHEA:32155]
Member: epoxyqueuosine reductase (EC 1.17.99.6). Genes: queG (SAMN05444337_1313, A0A1M6FSK8)
  epoxyqueuosine(34) in tRNA + AH2 = queuosine(34) in tRNA + A + H2O [RHEA:32159]

Pathway: tRNA-queuosine biosynthesis (trna modification) in Flavobacterium haoranii.
